One subsystem of EMBL GEMs Spiroplasma taiwanense CT 1, a genome-scale metabolic model of Spiroplasma taiwanense CT 1: 12 reactions.
The model file names no subsystems; reactions are grouped by the subsystem or pathway that their identifiers have in BiGG, VMH, KEGG or MetaCyc, so a group may be only a fragment of its pathway.

1. Acetate transport via diffusion (extracellular to periplasm)
   Acetate [extracellular space] ⇌ Acetate [periplasm]

2. Aminoimidazole riboside transport via diffusion extracellular to periplasm
   Aminoimidazole-riboside [extracellular space] ⇌ Aminoimidazole-riboside [periplasm]

3. Calcium (Ca+2) transport via diffusion (extracellular to periplasm), EC 3.6.3.8
   Calcium [extracellular space] ⇌ Calcium [periplasm]

4. Iron (II) transport via diffusion (extracellular to periplasm)
   Fe2+ [extracellular space] ⇌ Fe2+ [periplasm]

5. H2O transport via diffusion (extracellular to periplasm)
   H2O [extracellular space] ⇌ H2O [periplasm]
   Genes: none (spontaneous)

6. Magnesium (Mg+2) transport via diffusion (extracellular to periplasm)
   Magnesium [extracellular space] ⇌ Magnesium [periplasm]

7. Ammonia transport via diffusion (extracellular to periplasm)
   Ammonium [extracellular space] ⇌ Ammonium [periplasm]
   Genes: none (spontaneous)

8. L-Prolinylglycine transport via diffusion (extracellular to periplasm)
   L-Prolinylglycine [extracellular space] ⇌ L-Prolinylglycine [periplasm]

9. Pyruvate transport via diffusion (extracellular to periplasm)
   Pyruvate [extracellular space] ⇌ Pyruvate [periplasm]

10. Quinate transport via diffusion (extracellular to periplasm)
   Quinate [extracellular space] ⇌ Quinate [periplasm]

11. Ribose transport via diffusion (extracellular to periplasm)
   D-Ribose [extracellular space] ⇌ D-Ribose [periplasm]

12. Succinate transport via diffusion (extracellular to periplasm)
   Succinate [extracellular space] ⇌ Succinate [periplasm]

Subsystem: Transport, Outer Membrane Porin